One subsystem of AGORA2 Beduini massiliensis DSM 100188, a genome-scale metabolic model of Beduini massiliensis DSM 100188, version 2.01: 15 reactions and 10 genes.

1. (R)-2,3-Dihydroxy-3-methylpentanoate:NADP+ oxidoreductase, EC 1.1.1.86
   (R)-2,3-Dihydroxy-3-methylpentanoate + NADP+ <=> (R)-3-Hydroxy-3-methyl-2-oxopentanoate + H+ + NADPH  (cytosol)
   Genes: BN1225_RS11880

2. dihydroxy-acid dehydratase (2,3-dihydroxy-3-methylbutanoate), EC 4.2.1.9
   (R)-2,3-Dihydroxy-3-methylbutanoate => 3-methyl-2-oxobutanoate + H2O  (cytosol)
   Genes: BN1225_RS01590 or BN1225_RS11860

3. 3-methyl-2-oxobutanoate synthase, EC 2.3.3.13, 4.1.3.12
   3-Carboxy-3-hydroxy-4-methylpentanoate + CoA + H+ <=> 3-methyl-2-oxobutanoate + Acetyl-CoA + H2O  (cytosol)
   Genes: BN1225_RS11890

4. Valine Transaminase, EC 2.6.1.42, 2.6.1.6
   2-Oxoglutarate + L-valine <=> 3-methyl-2-oxobutanoate + L-glutamate  (cytosol)
   Genes: BN1225_RS01815

5. Isoleucine Transaminase, EC 2.6.1.42
   2-Oxoglutarate + L-isoleucine <=> 3-methyl-2-oxopentanoate + L-glutamate  (cytosol)
   Genes: BN1225_RS01815

6. Leucine Transaminase, EC 2.6.1.42, 2.6.1.6, 2.6.1.67
   2-Oxoglutarate + L-leucine <=> 4-methyl-2-oxopentanoate + L-glutamate  (cytosol)
   Genes: BN1225_RS01815

7. Dihydroxy-acid dehydratase (2,3-dihydroxy-3-methylpentanoate), EC 4.2.1.9
   (R)-2,3-Dihydroxy-3-methylpentanoate => 3-methyl-2-oxopentanoate + H2O  (cytosol)
   Genes: BN1225_RS01590 or BN1225_RS11860

8. (2R,3S)-3-methylmalate:NAD+ oxidoreductase
   D-erythro-3-Methylmalate + NAD+ => 2-Oxobutanoate + CO2 + NADH  (cytosol)
   Genes: BN1225_RS11865

9. (S)-2-Aceto-2-hydroxybutanoate pyruvate-lyase (carboxylating), EC 2.2.1.6
   2-Oxobutanoate + Hydroxy ethyl Thiamin diphosphate <=> (S)-2-Aceto-2-hydroxybutanoate + Thiamine diphosphate  (cytosol)
   Genes: BN1225_RS11885 and BN1225_RS11855

10. pyruvatethiamin diphosphate acetaldehydetransferase, EC 2.2.1.6
   H+ + Pyruvate + Thiamine diphosphate => CO2 + Hydroxy ethyl Thiamin diphosphate  (cytosol)
   Genes: BN1225_RS11885 and BN1225_RS11855

11. 3-isopropylmalate dehydrogenase (EC 1.1.1.85)
   3-Carboxy-2-hydroxy-4-methylpentanoate + NAD+ <=> 3-Carboxy-4-methyl-2-oxopentanoate + H+ + NADH  (cytosol)
   Genes: BN1225_RS11865

12. 3-isopropylmalate dehydratase, EC 4.2.1.33
   3-Carboxy-2-hydroxy-4-methylpentanoate <=> 2-Isopropylmaleate + H2O  (cytosol)
   Genes: BN1225_RS11870 or (BN1225_RS11875 and BN1225_RS11870) or BN1225_RS11875

13. 2-isopropylmalate hydratase, EC 4.2.1.33
   2-Isopropylmaleate + H2O <=> 3-Carboxy-3-hydroxy-4-methylpentanoate  (cytosol)
   Genes: BN1225_RS11870 or (BN1225_RS11870 and BN1225_RS11875) or BN1225_RS11875

14. ketol-acid reductoisomerase (2,3-dihydroxy-3-methylbutanoate), EC 1.1.1.86
   (R)-2,3-Dihydroxy-3-methylbutanoate + NADP+ <=> (S)-2-Acetolactate + H+ + NADPH  (cytosol)
   Genes: BN1225_RS11880

15. ketol-acid reductoisomerase (2,3-dihydroxy-3-methylbutanoate), EC 1.1.1.86
   (R)-2,3-Dihydroxy-3-methylbutanoate + NADP+ <=> 2-Oxo-3-hydroxyisovalerate + H+ + NADPH  (cytosol)
   Genes: BN1225_RS11880

Genes: BN1225_RS11880, BN1225_RS11890, BN1225_RS11885, BN1225_RS11855, BN1225_RS01590, BN1225_RS11860, BN1225_RS01815, BN1225_RS11865, BN1225_RS11870, BN1225_RS11875

Subsystem: Valine, leucine, and isoleucine metabolism